MapMan bin: Cell cycle organisation > mitosis and meiosis > metaphase to anaphase transition > Anaphase-Promoting Complex/Cyclosome (APC/C)-dependent ubiquitination > APC/C E3 ubiquitin protein ligase complex > arc lamp subcomplex
Species: Erigeron canadensis
Database: MapMan bin assignment (PLAZA 5.0)
Identifier: 13.3.3.1.1.2
Parent bin: Cell cycle organisation > mitosis and meiosis > metaphase to anaphase transition > Anaphase-Promoting Complex/Cyclosome (APC/C)-dependent ubiquitination > APC/C E3 ubiquitin protein ligase complex
Child terms with annotated genes: Cell cycle organisation > mitosis and meiosis > metaphase to anaphase transition > Anaphase-Promoting Complex/Cyclosome (APC/C)-dependent ubiquitination > APC/C E3 ubiquitin protein ligase complex > arc lamp subcomplex > component APC3 (1); Cell cycle organisation > mitosis and meiosis > metaphase to anaphase transition > Anaphase-Promoting Complex/Cyclosome (APC/C)-dependent ubiquitination > APC/C E3 ubiquitin protein ligase complex > arc lamp subcomplex > component APC6 (1); Cell cycle organisation > mitosis and meiosis > metaphase to anaphase transition > Anaphase-Promoting Complex/Cyclosome (APC/C)-dependent ubiquitination > APC/C E3 ubiquitin protein ligase complex > arc lamp subcomplex > component APC7 (2); Cell cycle organisation > mitosis and meiosis > metaphase to anaphase transition > Anaphase-Promoting Complex/Cyclosome (APC/C)-dependent ubiquitination > APC/C E3 ubiquitin protein ligase complex > arc lamp subcomplex > component APC8 (1)

Cell cycle organisation > mitosis and meiosis > metaphase to anaphase transition > Anaphase-Promoting Complex/Cyclosome (APC/C)-dependent ubiquitination > APC/C E3 ubiquitin protein ligase complex > arc lamp subcomplex > component APC3 (1):
- ECA236G0920

Cell cycle organisation > mitosis and meiosis > metaphase to anaphase transition > Anaphase-Promoting Complex/Cyclosome (APC/C)-dependent ubiquitination > APC/C E3 ubiquitin protein ligase complex > arc lamp subcomplex > component APC6 (1):
ECA236G1068

Cell cycle organisation > mitosis and meiosis > metaphase to anaphase transition > Anaphase-Promoting Complex/Cyclosome (APC/C)-dependent ubiquitination > APC/C E3 ubiquitin protein ligase complex > arc lamp subcomplex > component APC7 (2):
ECA240G4135, ECA240G2219

Cell cycle organisation > mitosis and meiosis > metaphase to anaphase transition > Anaphase-Promoting Complex/Cyclosome (APC/C)-dependent ubiquitination > APC/C E3 ubiquitin protein ligase complex > arc lamp subcomplex > component APC8 (1):
- ECA246G3380
